Organism: Mus musculus (translated from human by orthology)
Evidence: text mining, prediction, high-throughput screens or automatic expansion of pathway diagrams; not curated as such by hand

Text-mined or predicted regulation:
1. Gli2 (Transcription activator GLI2) represses transcription of [this gene product] [TFactS, DoRothEA confidence D; PMID 14691458]
2. Jun (Transcription factor Jun) represses transcription of [this gene product] [ExTRI, GEREDB, RegNetwork, TRED, DoRothEA confidence D; PMID 9129155]
3. Klf4 (Krueppel-like factor 4) induces transcription of [this gene product] [GEREDB; PMID 14647409]
4. Transcription factors without a cited paper, each regulates transcription of [this gene product]: Ctcf, Foxa1, Gata2, Gata3, Runx1, Tal1, Tfap2c [PAZAR, DoRothEA confidence D]; Fos [JASPAR, PAZAR, DoRothEA confidence C]; Nfkb1, Pou2f1 [RegNetwork, TRED, DoRothEA confidence D]
5. Transcription factors without a cited paper, each induces transcription of [this gene product]: Sp1 [TFactS, TRRD, DoRothEA confidence D]

Target: Sprr2g
Identifier: O70558
Protein name: Small proline-rich protein 2G